# Virion - Hepatitis viruses - Molothrus aeneus (bronzed cowbird)
KEGG pathway maen03272
Organism: Molothrus aeneus (bronzed cowbird) (Eukaryotes > Animals > Birds > Passeriformes)
The steps and any description are KEGG's general ones. This genome's genes are matched to them by orthology.
Only part of this genome's gene assignments is listed here.
Class: Genetic Information Processing > Information processing in viruses

Genes
DPP4 (136559130): dipeptidyl-peptidase 4 [K01278; EC 3.4.14.5]
EGFR (136571707): epidermal growth factor receptor [K04361; EC 2.7.10.1]
CLDN10 (136553514): claudin [K06087]
CLDN20 (136553949): claudin [K06087]
136556018: claudin [K06087]
CLDN23 (136556059): claudin [K06087]
CLDN12 (136558576): claudin [K06087]
136560535: claudin [K06087]
CLDN1 (136560554): claudin [K06087]
CLDN11 (136560618): claudin [K06087]
CLDN18 (136560830): claudin [K06087]
CLDN16 (136560874): claudin [K06087]
CLDN2 (136562742): claudin [K06087]
CLDN5 (136564413): claudin [K06087]
136565075: claudin [K06087]
CLDN3 (136565093): claudin [K06087]
136565109: claudin [K06087]
CLDN19 (136565499): claudin [K06087]
136565515: claudin [K06087]
CLDN25 (136565741): claudin [K06087]
136567818: claudin [K06087]
CLDN34 (136571271): claudin [K06087]
CLDN14 (136571340): claudin [K06087]
OCLN (136566842): occludin [K06088]
HSPG2 (136565331): basement membrane-specific heparan sulfate proteoglycan core protein [K06255]
LAMP1 (136553630): lysosomal-associated membrane protein 1/2 [K06528]
LAMP2 (136562433): lysosomal-associated membrane protein 1/2 [K06528]
TSG101 (136557507): ESCRT-I complex subunit TSG101 [K12183]
CHMP1A (136561134): charged multivesicular body protein 1 [K12197]
CHMP1B (136562624): charged multivesicular body protein 1 [K12197]
SCARB1 (136564391): scavenger receptor class B, member 1 [K13885]
SLC10A1 (136558307): solute carrier family 10 (sodium/bile acid cotransporter), member 1 [K14341]
CHMP7 (136567685): charged multivesicular body protein 7 [K15053]
IST1 (136561060): vacuolar protein sorting-associated protein IST1 [K19476]
